Thiamine diphosphate biosynthesis in Acanthopleuribacter pedis

Class: Cofactor biosynthesis. Proteins placed by automatic annotation (unreviewed entries).

Sub-pathway: thiamine phosphate from 4-amino-2-methyl-5-diphosphomethylpyrimidine and 4-methyl-5-(2-phosphoethyl)-thiazole
Step 1 of 1: thiamine phosphate synthase (EC 2.5.1.3). Genes: thiD (J3U88_01175, A0A8J7Q2H9)
  4-methyl-5-(2-phosphooxyethyl)-thiazole + 4-amino-2-methyl-5-(diphosphooxymethyl)pyrimidine + H(+) = thiamine phosphate + diphosphate [RHEA:22328]
  2-(2-carboxy-4-methylthiazol-5-yl)ethyl phosphate + 4-amino-2-methyl-5-(diphosphooxymethyl)pyrimidine + 2 H(+) = thiamine phosphate + CO2 + diphosphate [RHEA:47848]
  2-[(2R,5Z)-2-carboxy-4-methylthiazol-5(2H)-ylidene]ethyl phosphate + 4-amino-2-methyl-5-(diphosphooxymethyl)pyrimidine + 2 H(+) = thiamine phosphate + CO2 + diphosphate [RHEA:47844]

Sub-pathway: thiamine diphosphate from thiamine phosphate
Step 1 of 1: thiamine-phosphate kinase (EC 2.7.4.16). Genes: thiL (J3U88_17240, A0A8J7U3B6)
  thiamine phosphate + ATP = thiamine diphosphate + ADP [RHEA:15913]

Not placed at a step:
Member: D-amino-acid oxidase (EC 1.4.3.3). Genes: thiO (J3U88_01190, A0A8J7Q0M7)
  a D-alpha-amino acid + O2 + H2O = a 2-oxocarboxylate + H2O2 + NH4(+) [RHEA:21816]
Member: tRNA uracil 4-sulfurtransferase (EC 2.8.1.4). Genes: thiI (J3U88_22065, A0A8J7U4Z9)
  [ThiI sulfur-carrier protein]-S-sulfanyl-L-cysteine + a uridine in tRNA + 2 reduced [2Fe-2S]-[ferredoxin] + ATP + H(+) = [ThiI sulfur-carrier protein]-L-cysteine + a 4-thiouridine in tRNA + 2 oxidized [2Fe-2S]-[ferredoxin] + AMP + diphosphate [RHEA:24176]
  [ThiS sulfur-carrier protein]-C-terminal Gly-Gly-AMP + S-sulfanyl-L-cysteinyl-[cysteine desulfurase] + AH2 = [ThiS sulfur-carrier protein]-C-terminal-Gly-aminoethanethioate + L-cysteinyl-[cysteine desulfurase] + A + AMP + 2 H(+) [RHEA:43340]
Member: phosphomethylpyrimidine synthase (EC 4.1.99.17). Genes: thiC (J3U88_01195, A0A8J7Q3N4)
  5-amino-1-(5-phospho-beta-D-ribosyl)imidazole + S-adenosyl-L-methionine = 4-amino-2-methyl-5-(phosphooxymethyl)pyrimidine + CO + 5'-deoxyadenosine + formate + L-methionine + 3 H(+) [RHEA:24840]
Member: thiazole synthase (EC 2.8.1.10). Genes: thiG (J3U88_01180, A0A8J7U2A1)
  [ThiS sulfur-carrier protein]-C-terminal-Gly-aminoethanethioate + 2-iminoacetate + 1-deoxy-D-xylulose 5-phosphate = [ThiS sulfur-carrier protein]-C-terminal Gly-Gly + 2-[(2R,5Z)-2-carboxy-4-methylthiazol-5(2H)-ylidene]ethyl phosphate + 2 H2O + H(+) [RHEA:26297]
